Glycogen biosynthesis in Ophiophagus hannah

Class: Glycan biosynthesis. Proteins placed by automatic annotation (unreviewed entries).

Member: glycogen(starch) synthase (EC 2.4.1.11). Genes: L345_17555 (V8N4Z2), Gys2 (L345_17125, V8N6H9), L345_14644 (V8NC12), GYS1 (L345_12572, V8NHA5)
  [(1->4)-alpha-D-glucosyl](n) + UDP-alpha-D-glucose = [(1->4)-alpha-D-glucosyl](n+1) + UDP + H(+) [RHEA:18549]
Member: UTP--glucose-1-phosphate uridylyltransferase (EC 2.7.7.9). Genes: Ugp2 (L345_03561, V8P9H1)
  alpha-D-glucose 1-phosphate + UTP + H(+) = UDP-alpha-D-glucose + diphosphate [RHEA:19889]
